Terpenoid backbone biosynthesis - Riemerella columbina
KEGG pathway rcl00900
Organism: Riemerella columbina (Prokaryotes > Bacteria > Bacteroidota > Riemerella)
Genes are placed on KEGG's reference pathway by orthology. The organism may not use every step.
Class: Metabolism > Metabolism of terpenoids and polyketides

[C10-C20 isoprenoid biosynthesis, bacteria (module M00364, complete in this genome)]
1. Dimethylallyl diphosphate + Isopentenyl diphosphate => Geranyl diphosphate. Dimethylallyl diphosphate + Isopentenyl diphosphate <=> Diphosphate + Geranyl diphosphate (R01658, EC 2.5.1.1). Catalysed by geranylgeranyl diphosphate synthase, type II: NYR17_04750.
2. Geranyl diphosphate + Isopentenyl diphosphate => trans,trans-Farnesyl diphosphate. Geranyl diphosphate + Isopentenyl diphosphate <=> Diphosphate + trans,trans-Farnesyl diphosphate (R02003, EC 2.5.1.10). Catalysed by geranylgeranyl diphosphate synthase, type II: NYR17_04750.
3. trans,trans-Farnesyl diphosphate + Isopentenyl diphosphate => Geranylgeranyl diphosphate. trans,trans-Farnesyl diphosphate + Isopentenyl diphosphate <=> Diphosphate + Geranylgeranyl diphosphate (R02061, EC 2.5.1.29). Catalysed by geranylgeranyl diphosphate synthase, type II: NYR17_04750.

[C5 isoprenoid biosynthesis, mevalonate pathway (module M00095, partly present)]
1. Acetyl-CoA <=> Acetoacetyl-CoA. 2 Acetyl-CoA <=> CoA + Acetoacetyl-CoA (R00238, EC 2.3.1.9). Catalysed by acetyl-CoA C-acetyltransferase: NYR17_02580.
2. Acetoacetyl-CoA + Acetyl-CoA => (S)-3-Hydroxy-3-methylglutaryl-CoA. Reaction R01978. No gene is listed for this step.
3. (S)-3-Hydroxy-3-methylglutaryl-CoA => (R)-Mevalonate. Reaction R02082. No gene is listed for this step.
4. (R)-Mevalonate => (R)-5-Phosphomevalonate. ATP + (R)-Mevalonate <=> ADP + (R)-5-Phosphomevalonate (R02245, EC 2.7.1.36). Catalysed by mevalonate kinase: NYR17_03290.
5. (R)-5-Phosphomevalonate => (R)-5-Diphosphomevalonate. Reaction R03245. No gene is listed for this step.
6. (R)-5-Diphosphomevalonate => Isopentenyl diphosphate. ATP + (R)-5-Diphosphomevalonate <=> ADP + Orthophosphate + Isopentenyl diphosphate + CO2 (R01121, EC 4.1.1.33). Catalysed by diphosphomevalonate decarboxylase: NYR17_06840.
7. Isopentenyl diphosphate <=> Dimethylallyl diphosphate (R01123, EC 5.3.3.2). Catalysed by isopentenyl-diphosphate Delta-isomerase: idi (NYR17_06255).

[Further reactions]
- (S)-3-Hydroxy-3-methylglutaryl-CoA <=> (R)-Mevalonate. (R)-Mevalonate + CoA + 2 NAD+ <=> (S)-3-Hydroxy-3-methylglutaryl-CoA + 2 NADH + 2 H+ (R02081, EC 1.1.1.88). Catalysed by hydroxymethylglutaryl-CoA reductase: NYR17_04350.
- trans,trans-Farnesyl diphosphate => di-trans,poly-cis-Undecaprenyl diphosphate. trans,trans-Farnesyl diphosphate + 8 Isopentenyl diphosphate <=> di-trans,poly-cis-Undecaprenyl diphosphate + 8 Diphosphate (R06447, EC 2.5.1.31). Catalysed by undecaprenyl diphosphate synthase: NYR17_01650.
- trans,trans-Farnesyl diphosphate => all-trans-Octaprenyl diphosphate. trans,trans-Farnesyl diphosphate + 5 Isopentenyl diphosphate <=> all-trans-Octaprenyl diphosphate + 5 Diphosphate (R09248, EC 2.5.1.90). Catalysed by octaprenyl-diphosphate synthase: NYR17_05230.

[Modules complete in this genome]
- C10-C20 isoprenoid biosynthesis, bacteria (M00364)
